AGORA2 Parabacteroides distasonis ERR2221129: Arginine and proline metabolism
Organism: Parabacteroides distasonis ERR2221129
18 reactions and 18 genes.
Reactions are grouped by the subsystem they have in other AGORA2 strains.

1. 5-deoxyadenosine nuclosidase (5DOAN)
   5-Deoxyadenosine + Water -> 5-deoxyribose + Adenine  (cytoplasm)

2. acetylglutamate kinase (ACGK), EC 2.7.2.8
   N-acetyl-L-glutamate(2-) + ATP -> N-acetyl-L-gamma-glutamyl phosphate(3-) + ADP  (cytoplasm)
   Genes: ERR2221129.contigs.RAST.CDS.1011

3. N-acetylornithine carbamoyltransferase (ACOCT), EC 2.1.3.9
   N(2)-acetyl-L-ornithine + Carbamoyl phosphate -> N-Acetyl-L-citrulline + hydrogenphosphate  (cytoplasm)
   Genes: ERR2221129.contigs.RAST.CDS.4015

4. acetylornithine transaminase (ACOTA), EC 2.6.1.11
   N(2)-acetyl-L-ornithine + 2-Oxoglutarate <-> 2-acetamido-5-oxopentanoate + L-glutamate  (cytoplasm)
   Genes: ERR2221129.contigs.RAST.CDS.4493

5. glutamate 5-kinase (GLU5K), EC 2.7.2.11
   ATP + L-glutamate -> ADP + L-Glutamate 5-phosphate  (cytoplasm)
   Genes: ERR2221129.contigs.RAST.CDS.4018

6. Glutamate-5-semialdehyde dehydrogenase, reversible (G5SDr), EC 1.2.1.41
   L-Glutamate 5-phosphate + proton + Nicotinamide adenine dinucleotide phosphate - reduced <-> L-Glutamate 5-semialdehyde + Nicotinamide adenine dinucleotide phosphate + hydrogenphosphate  (cytoplasm)
   Genes: ERR2221129.contigs.RAST.CDS.4017

7. Adenosylmethionine Decarboxylase (ADMDC), EC 4.1.1.50
   S-Adenosyl-L-methionine + proton -> S-Adenosylmethioninamine + Carbon dioxide  (cytoplasm)

8. Agmantine deiminase (AGMD), EC 3.5.3.12
   agmatinium(2+) + Water -> N-Carbamoylputrescine + Ammonium  (cytoplasm)
   Genes: ERR2221129.contigs.RAST.CDS.2572

9. L-Erythro-4-Hydroxyglutamate:2-Oxoglutarate Aminotransferase (EHGLAT), EC 2.6.1.1
   2-Oxoglutarate + erythro-4-hydroxy-L-glutamate(1-) -> 4-hydroxy-2-oxoglutarate(2-) + L-glutamate  (cytoplasm)
   Genes: ERR2221129.contigs.RAST.CDS.4417 or ERR2221129.contigs.RAST.CDS.3747 or ERR2221129.contigs.RAST.CDS.612 or ERR2221129.contigs.RAST.CDS.3705 or ERR2221129.contigs.RAST.CDS.3672 or ERR2221129.contigs.RAST.CDS.4163

10. 2-dehydro-3-deoxy-phosphogluconate aldolase (DDPGA), EC 4.1.2.14
   4-hydroxy-2-oxoglutarate(2-) <-> glyoxylate + Pyruvate  (cytoplasm)
   Genes: ERR2221129.contigs.RAST.CDS.4197 and ERR2221129.contigs.RAST.CDS.4197

11. methylthioadenosine nucleosidase (MTAN), EC 3.2.2.16
   5-Methylthioadenosine + Water -> 5-Methylthio-D-ribose + Adenine  (cytoplasm)

12. 5-Methylthioribose-1-Phosphate Isomerase (MTRI), EC 5.3.1.23
   5-Methylthio-5-deoxy-D-ribose 1-phosphate <-> 5-Methylthio-5-deoxy-D-ribulose 1-phosphate  (cytoplasm)
   Genes: ERR2221129.contigs.RAST.CDS.3999

13. ornithine cyclodeaminase (ORNCD), EC 4.3.1.12
   Ornithine -> Ammonium + L-proline  (cytoplasm)
   Genes: ERR2221129.contigs.RAST.CDS.3673

14. L-ProlineNADP+ 5-oxidoreductase (P5CRyr), EC 1.5.1.2
   Nicotinamide adenine dinucleotide phosphate + L-proline <-> 1-Pyrroline-5-carboxylate + 2 proton + Nicotinamide adenine dinucleotide phosphate - reduced  (cytoplasm)
   Genes: ERR2221129.contigs.RAST.CDS.4025

15. L-ProlineNAD+ 5-Oxidoreductase (PRO1x), EC 1.5.1.2, 1.5.99.8
   Nicotinamide adenine dinucleotide + L-proline -> 1-Pyrroline-5-carboxylate + 2 proton + Nicotinamide adenine dinucleotide - reduced  (cytoplasm)
   Genes: ERR2221129.contigs.RAST.CDS.4025

16. ornithine transaminase (ORNTA), EC 2.6.1.13
   2-Oxoglutarate + Ornithine -> L-Glutamate 5-semialdehyde + L-glutamate  (cytoplasm)
   Genes: ERR2221129.contigs.RAST.CDS.3204

17. Spermidine acetyltransferase (SPMDAT1), EC 2.3.1.57
   Acetyl-CoA + Spermidine -> N(1)-acetylspermidinium(2+) + Coenzyme A + proton  (cytoplasm)
   Genes: ERR2221129.contigs.RAST.CDS.3703

18. Spermidine acetyltransferase (N8) (SPMDAT2), EC 2.3.1.57, 2.6.1.29
   Acetyl-CoA + Spermidine -> Coenzyme A + proton + N(8)-acetylspermidinium(2+)  (cytoplasm)
   Genes: ERR2221129.contigs.RAST.CDS.3703